Biosynthesis of unsaturated fatty acids - Carica papaya (papaya)
KEGG pathway cpap01040
Organism: Carica papaya (papaya) (Eukaryotes > Plants > Eudicots > Papaya family)
Derived from the reference map by orthology, which does not show that the pathway is active here.
Class: Metabolism > Lipid metabolism

## beta-Oxidation, peroxisome, VLCFA (module M00861, partly present)
Step 1: (6Z,9Z,12Z,15Z,18Z,21Z)-Tetracosahexaenoyl-CoA => (2E,6Z,9Z,12Z,15Z,18Z,21Z)-Tetracosaheptaenoyl-CoA. (6Z,9Z,12Z,15Z,18Z,21Z)-Tetracosahexaenoyl-CoA + Oxygen <=> (2E,6Z,9Z,12Z,15Z,18Z,21Z)-Tetracosaheptaenoyl-CoA + Hydrogen peroxide (R07934, EC 1.3.3.6). Catalysed by acyl-CoA oxidase: 110811431, 110815050, ACX2 (110818931), ACX4 (110820935).
Step 2: (2E,6Z,9Z,12Z,15Z,18Z,21Z)-Tetracosaheptaenoyl-CoA => (3R,6Z,9Z,12Z,15Z,18Z,21Z)-3-Hydroxytetracosahexaenoyl-CoA. Reaction R07935. No gene is listed for this step.
Step 3: (3R,6Z,9Z,12Z,15Z,18Z,21Z)-3-Hydroxytetracosahexaenoyl-CoA => (6Z,9Z,12Z,15Z,18Z,21Z)-3-Oxotetracosahexaenoyl-CoA. Reaction R07936. No gene is listed for this step.
Step 4: (6Z,9Z,12Z,15Z,18Z,21Z)-3-Oxotetracosahexaenoyl-CoA => (4Z,7Z,10Z,13Z,16Z,19Z)-Docosahexaenoyl-CoA. (4Z,7Z,10Z,13Z,16Z,19Z)-Docosahexaenoyl-CoA + Acetyl-CoA <=> CoA + (6Z,9Z,12Z,15Z,18Z,21Z)-3-Oxotetracosahexaenoyl-CoA (R07937, EC 2.3.1.16). Catalysed by acetyl-CoA acyltransferase 1: PKT4 (110813975), KAT5 (110821723).
Step 5: New starting compound: (6Z,9Z,12Z,15Z,18Z)-Tetracosapentaenoyl-CoA => (2E,6Z,9Z,12Z,15Z,18Z)-Tetracosahexaenoyl-CoA. (6Z,9Z,12Z,15Z,18Z)-Tetracosapentaenoyl-CoA + Oxygen <=> (2E,6Z,9Z,12Z,15Z,18Z)-Tetracosahexaenoyl-CoA + Hydrogen peroxide (R07950, EC 1.3.3.6). Catalysed by acyl-CoA oxidase: 110811431, 110815050, ACX2, ACX4.
Step 6: (2E,6Z,9Z,12Z,15Z,18Z)-Tetracosahexaenoyl-CoA => (3R,6Z,9Z,12Z,15Z,18Z)-3-Hydroxytetracosapentaenoyl-CoA. Reaction R07951. No gene is listed for this step.
Step 7: (3R,6Z,9Z,12Z,15Z,18Z)-3-Hydroxytetracosapentaenoyl-CoA => (6Z,9Z,12Z,15Z,18Z)-3-Oxotetracosapentaenoyl-CoA. Reaction R07952. No gene is listed for this step.
Step 8: (6Z,9Z,12Z,15Z,18Z)-3-Oxotetracosapentaenoyl-CoA => (4Z,7Z,10Z,13Z,16Z)-Docosapentaenoyl-CoA. (4Z,7Z,10Z,13Z,16Z)-Docosapentaenoyl-CoA + Acetyl-CoA <=> CoA + (6Z,9Z,12Z,15Z,18Z)-3-Oxotetracosapentaenoyl-CoA (R07953, EC 2.3.1.16). Catalysed by acetyl-CoA acyltransferase 1: PKT4, KAT5.

## Further reactions
  (4Z,7Z,10Z,13Z,16Z,19Z)-Docosahexaenoyl-CoA => (4Z,7Z,10Z,13Z,16Z,19Z)-Docosahexaenoic acid. (4Z,7Z,10Z,13Z,16Z,19Z)-Docosahexaenoyl-CoA + H2O <=> CoA + (4Z,7Z,10Z,13Z,16Z,19Z)-Docosahexaenoic acid (R08180, EC 3.1.2.2). Catalysed by acyl-coenzyme A thioesterase 1/2/4: 110819430.
  Palmitoyl-CoA => Hexadecanoic acid. Palmitoyl-CoA + H2O <=> CoA + Hexadecanoic acid (R01274, EC 3.1.2.2). Catalysed by acyl-coenzyme A thioesterase 1/2/4: 110819430.
  Octadecanoyl-[acyl-carrier protein] => Oleoyl-[acyl-carrier protein]. Octadecanoyl-[acyl-carrier protein] + 2 Reduced ferredoxin + Oxygen + 2 H+ <=> Oleoyl-[acyl-carrier protein] + 2 Oxidized ferredoxin + 2 H2O (R03370, EC 1.14.19.2). Catalysed by acyl-[acyl-carrier protein] desaturase: FTM1 (110815234), SSI2 (110821335).
  3-Oxostearoyl-CoA + NADPH + H+ => NADP+ + 3-Hydroxyoctadecanoyl-CoA. 3-Oxostearoyl-CoA + NADPH + H+ <=> 3-Hydroxyoctadecanoyl-CoA + NADP+ (R07759, EC 1.1.1.330). Catalysed by 17beta-estradiol 17-dehydrogenase / very-long-chain 3-oxoacyl-CoA reductase: KCR2 (110817149), KCR1 (110825187).
  3-Hydroxyoctadecanoyl-CoA => (2E)-Octadecenoyl-CoA. 3-Hydroxyoctadecanoyl-CoA <=> (2E)-Octadecenoyl-CoA + H2O (R07760, EC 4.2.1.134). Catalysed by very-long-chain (3R)-3-hydroxyacyl-CoA dehydratase: 110806954, 110814385, 110814409.
  Oleoyl-CoA => (9Z)-Octadecenoic acid. Oleoyl-CoA + H2O <=> CoA + (9Z)-Octadecenoic acid (R08176, EC 3.1.2.2). Catalysed by acyl-coenzyme A thioesterase 1/2/4: 110819430.
  Links Oleoyl-CoA and Linoleoyl-CoA. Oleoyl-CoA + 2 Ferrocytochrome b5 + Oxygen + 2 H+ <=> Linoleoyl-CoA + 2 Ferricytochrome b5 + 2 H2O (R11043, EC 1.14.19.6). Catalysed by omega-6 fatty acid desaturase / acyl-lipid omega-6 desaturase (Delta-12 desaturase): FAD2 (110811677).
  gamma-Linolenoyl-CoA => (6Z,9Z,12Z)-Octadecatrienoic acid. gamma-Linolenoyl-CoA + H2O <=> CoA + (6Z,9Z,12Z)-Octadecatrienoic acid (R08181, EC 3.1.2.2). Catalysed by acyl-coenzyme A thioesterase 1/2/4: 110819430.
  Linoleoyl-CoA => Linoleate. Linoleoyl-CoA + H2O <=> CoA + Linoleate (R08177, EC 3.1.2.2). Catalysed by acyl-coenzyme A thioesterase 1/2/4: 110819430.
  (9Z,12Z,15Z)-Octadecatrienoyl-CoA => (9Z,12Z,15Z)-Octadecatrienoic acid. (9Z,12Z,15Z)-Octadecatrienoyl-CoA + H2O <=> CoA + (9Z,12Z,15Z)-Octadecatrienoic acid (R08178, EC 3.1.2.2). Catalysed by acyl-coenzyme A thioesterase 1/2/4: 110819430.
  Stearoyl-CoA => Octadecanoic acid. Stearoyl-CoA + H2O <=> CoA + Octadecanoic acid (R08174, EC 3.1.2.2). Catalysed by acyl-coenzyme A thioesterase 1/2/4: 110819430.
  Eicosanoyl-CoA => Icosanoic acid. Eicosanoyl-CoA + H2O <=> CoA + Icosanoic acid (R08175, EC 3.1.2.2). Catalysed by acyl-coenzyme A thioesterase 1/2/4: 110819430.
  (5Z,8Z,11Z,14Z,17Z)-Icosapentaenoyl-CoA => (5Z,8Z,11Z,14Z,17Z)-Icosapentaenoic acid. (5Z,8Z,11Z,14Z,17Z)-Icosapentaenoyl-CoA + H2O <=> CoA + (5Z,8Z,11Z,14Z,17Z)-Icosapentaenoic acid (R08179, EC 3.1.2.2). Catalysed by acyl-coenzyme A thioesterase 1/2/4: 110819430.
  8,11,14-Eicosatrienoyl-CoA => Dihomo-gamma-linolenate. 8,11,14-Eicosatrienoyl-CoA + H2O <=> CoA + Dihomo-gamma-linolenate (R08182, EC 3.1.2.2). Catalysed by acyl-coenzyme A thioesterase 1/2/4: 110819430.
  Arachidonyl-CoA => Arachidonate. Arachidonyl-CoA + H2O <=> CoA + Arachidonate (R08183, EC 3.1.2.2). Catalysed by acyl-coenzyme A thioesterase 1/2/4: 110819430.
